Lipid A biosynthesis in Sulfuricaulis limicola HA5

Genome GCF_002355735.1 (Gammaproteobacteria); 9 of 9 orthologous groups present.

- LpxA, Acyl-[acyl carrier protein]--UDP-N-acetylglucosamine O-acyltransferase (COG1043; EC 2.3.1.129): SCL_RS08000 (WP_096360734.1, 255 aa)
  a (3R)-hydroxyacyl-[ACP] + UDP-N-acetyl-alpha-D-glucosamine = a UDP-3-O-[(3R)-3-hydroxyacyl]-N-acetyl-alpha-D-glucosamine + holo-[ACP]
- LpxC, UDP-3-O-acyl-N-acetylglucosamine deacetylase (COG0774; EC 3.5.1.108): SCL_RS02735 (WP_096359775.1, 303 aa)
  a UDP-3-O-[(3R)-3-hydroxyacyl]-N-acetyl-alpha-D-glucosamine + H2O = a UDP-3-O-[(3R)-3-hydroxyacyl]-alpha-D-glucosamine + acetate
- LpxD, UDP-3-O-[3-hydroxymyristoyl] glucosamine N-acyltransferase (COG1044; EC 2.3.1.191): SCL_RS08010 (WP_096360736.1, 345 aa)
  a UDP-3-O-[(3R)-3-hydroxyacyl]-alpha-D-glucosamine + a (3R)-hydroxyacyl-[ACP] = a UDP-2-N,3-O-bis[(3R)-3-hydroxyacyl]-alpha-D-glucosamine + holo-[ACP] + H(+)
- LpxB, Lipid A disaccharide synthetase (COG0763; EC 2.4.1.182): SCL_RS07995 (WP_197702566.1, 391 aa)
  a lipid X + a UDP-2-N,3-O-bis[(3R)-3-hydroxyacyl]-alpha-D-glucosamine = a lipid A disaccharide + UDP + H(+)
- LpxK, Tetraacyldisaccharide-1-P 4'-kinase (Lipid A 4'-kinase) (COG1663; EC 2.7.1.130): SCL_RS06670 (WP_096360495.1, 327 aa)
  a lipid A disaccharide + ATP = a lipid IVA + ADP + H(+)
- KdsA, 3-deoxy-D-manno-octulosonic acid (KDO) 8-phosphate synthase (COG2877; EC 2.5.1.55): SCL_RS07610 (WP_096360659.1, 277 aa)
  D-arabinose 5-phosphate + phosphoenolpyruvate + H2O = 3-deoxy-alpha-D-manno-2-octulosonate-8-phosphate + phosphate
- KdsB, CMP-2-keto-3-deoxyoctulosonic acid synthetase (COG1212; EC 2.7.7.38): SCL_RS06680 (WP_096360497.1, 245 aa)
  3-deoxy-alpha-D-manno-oct-2-ulosonate + CTP = CMP-3-deoxy-beta-D-manno-octulosonate + diphosphate
- KdtA, 3-deoxy-D-manno-octulosonic-acid transferase (COG1519; EC 2.4.99.12;EC 2.4.99.13): SCL_RS13230 (WP_096361650.1, 423 aa)
  a lipid IVA + CMP-3-deoxy-beta-D-manno-octulosonate = an alpha-Kdo-(2->6)-lipid IVA + CMP + H(+); an alpha-Kdo-(2->6)-lipid IVA + CMP-3-deoxy-beta-D-manno-octulosonate = an alpha-Kdo-(2->4)-alpha-Kdo-(2->6)-lipid IVA + CMP + H(+)
- LpxP, Palmitoleoyl-ACP: Kdo2-lipid-IV acyltransferase (COG1560; EC 2.3.1.242): SCL_RS00095 (WP_172425850.1, 323 aa), SCL_RS00100 (WP_096359032.1, 304 aa)
  (9Z)-hexadecenoyl-[ACP] + alpha-Kdo-(2->4)-alpha-Kdo-(2->6)-lipid IVA (E. coli) = (9Z)-hexadecenoyl-(Kdo)2-lipid IVA (E. coli) + holo-[ACP]
